L-histidine biosynthesis in Leptospira weilii serovar Ranarum str. ICFT

Class: Amino-acid biosynthesis. Proteins placed by automatic annotation (unreviewed entries).

Sub-pathway: L-histidine from 5-phospho-alpha-D-ribose 1-diphosphate
Step 1 of 9: ATP phosphoribosyltransferase (EC 2.4.2.17). Genes: hisG (LEP1GSC060_1813, N1WGH1)
  1-(5-phospho-beta-D-ribosyl)-ATP + diphosphate = 5-phospho-alpha-D-ribose 1-diphosphate + ATP [RHEA:18473]
Step 2 of 9: phosphoribosyl-ATP diphosphatase (EC 3.6.1.31). Genes: hisE (LEP1GSC060_0634, N1WK56)
  1-(5-phospho-beta-D-ribosyl)-ATP + H2O = 1-(5-phospho-beta-D-ribosyl)-5'-AMP + diphosphate + H(+) [RHEA:22828]
Step 3 of 9: phosphoribosyl-AMP cyclohydrolase (EC 3.5.4.19). Genes: hisI (LEP1GSC060_3426, N1WMG4)
  1-(5-phospho-beta-D-ribosyl)-5'-AMP + H2O = 1-(5-phospho-beta-D-ribosyl)-5-[(5-phospho-beta-D-ribosylamino)methylideneamino]imidazole-4-carboxamide [RHEA:20049]
Step 4 of 9: 1-(5-phosphoribosyl)-5-[(5-phosphoribosylamino)methylideneamino]imidazole-4-carboxamide isomerase (EC 5.3.1.16). Genes: hisA (LEP1GSC060_2872, N1WK54)
  1-(5-phospho-beta-D-ribosyl)-5-[(5-phospho-beta-D-ribosylamino)methylideneamino]imidazole-4-carboxamide = 5-[(5-phospho-1-deoxy-D-ribulos-1-ylimino)methylamino]-1-(5-phospho-beta-D-ribosyl)imidazole-4-carboxamide [RHEA:15469]
Step 5 of 9: imidazole glycerol-phosphate synthase (EC 4.3.2.10). Genes: hisF (LEP1GSC060_1887, N1WIA6)
  5-[(5-phospho-1-deoxy-D-ribulos-1-ylimino)methylamino]-1-(5-phospho-beta-D-ribosyl)imidazole-4-carboxamide + L-glutamine = D-erythro-1-(imidazol-4-yl)glycerol 3-phosphate + 5-amino-1-(5-phospho-beta-D-ribosyl)imidazole-4-carboxamide + L-glutamate + H(+) [RHEA:24793]
Step 5 of 9: imidazole glycerol-phosphate synthase (EC 4.3.2.10); glutaminase (EC 3.5.1.2). Genes: hisH (LEP1GSC060_2871, N1WIU0)
  5-[(5-phospho-1-deoxy-D-ribulos-1-ylimino)methylamino]-1-(5-phospho-beta-D-ribosyl)imidazole-4-carboxamide + L-glutamine = D-erythro-1-(imidazol-4-yl)glycerol 3-phosphate + 5-amino-1-(5-phospho-beta-D-ribosyl)imidazole-4-carboxamide + L-glutamate + H(+) [RHEA:24793]
  L-glutamine + H2O = L-glutamate + NH4(+) [RHEA:15889]
Step 6 of 9: imidazoleglycerol-phosphate dehydratase (EC 4.2.1.19). Genes: hisB (LEP1GSC060_2870, N1WNZ6)
  D-erythro-1-(imidazol-4-yl)glycerol 3-phosphate = 3-(imidazol-4-yl)-2-oxopropyl phosphate + H2O [RHEA:11040]
Step 7 of 9: histidinol-phosphate transaminase (EC 2.6.1.9). Genes: hisC (LEP1GSC060_0461, N1WHJ2)
  L-histidinol phosphate + 2-oxoglutarate = 3-(imidazol-4-yl)-2-oxopropyl phosphate + L-glutamate [RHEA:23744]
Step 9 of 9: histidinol dehydrogenase (EC 1.1.1.23). Genes: hisD (LEP1GSC060_0010, N1WUU5)
  L-histidinol + 2 NAD(+) + H2O = L-histidine + 2 NADH + 3 H(+) [RHEA:20641]
